Organism: Oryza brachyantha
Source: MapMan bin assignment (PLAZA 5.0)

Genes assigned to this bin (1):
- LOC102711327 (presequence protease 1, chloroplastic/mitochondrial-like)

MapMan bin: Protein modification > targeting peptide maturation > mitochondrion > targeting peptid degrading peptidase (PreP)
Identifier: 18.11.2.6
Parent bin: Protein modification > targeting peptide maturation > mitochondrion
